A KEGG organism pathway
Organism: Anser brachyrhynchus (Pink-footed goose)
Derived from the reference map by orthology, which does not show that the pathway is active here.
Only part of this genome's gene assignments is listed here.

## Reactions
  Coniferyl alcohol <=> Guaiacyl lignin (R02596, EC 1.11.1.7). Catalysed by peroxiredoxin 6: PRDX6 (308198748).
  Sinapyl alcohol <=> Syringyl lignin (R03919, EC 1.11.1.7). Catalysed by peroxiredoxin 6: PRDX6.
  5-Hydroxyconiferyl alcohol <=> 5-Hydroxy-guaiacyl lignin (R07443, EC 1.11.1.7). Catalysed by peroxiredoxin 6: PRDX6.
  4-Coumaryl alcohol <=> p-Hydroxyphenyl lignin (R04007, EC 1.11.1.7). Catalysed by peroxiredoxin 6: PRDX6.

Name of this pathway: Phenylpropanoid biosynthesis - Anser brachyrhynchus (Pink-footed goose)
KEGG pathway abrc00940
Class: Metabolism > Biosynthesis of other secondary metabolites

Phenylpropanoids are a group of plant secondary metabolites derived from phenylalanine and having a wide variety of functions both as structural and signaling molecules. Phenylalanine is first converted to cinnamic acid by deamination. It is followed by hydroxylation and frequent methylation to generate coumaric acid and other acids with a phenylpropane (C6-C3) unit. Reduction of the CoA-activated carboxyl groups of these acids results in the corresponding aldehydes and alcohols. The alcohols are called monolignols, the starting compounds for biosynthesis of lignin.
